Pathway: Glycolysis / Gluconeogenesis - Candidatus Nanosynbacter sp. TM7-008
KEGG pathway nant00010
Organism: Candidatus Nanosynbacter sp. TM7-008 (Prokaryotes > Bacteria > Bacteria incertae sedis > Nanosynbacter)
The steps and any description are KEGG's general ones. This genome's genes are matched to them by orthology.
Only part of this genome's gene assignments is listed here.
Class: Metabolism > Carbohydrate metabolism

## Glycolysis, core module involving three-carbon compounds (module M00002, complete in this genome)
1. Glycerone phosphate <=> D-Glyceraldehyde 3-phosphate. D-Glyceraldehyde 3-phosphate <=> Glycerone phosphate (R01015, EC 5.3.1.1). Catalysed by triosephosphate isomerase (TIM): tpiA (LRM48_003055).
2. D-Glyceraldehyde 3-phosphate <=> 3-Phospho-D-glyceroyl phosphate. D-Glyceraldehyde 3-phosphate + Orthophosphate + NAD+ <=> 3-Phospho-D-glyceroyl phosphate + NADH + H+ (R01061, EC 1.2.1.12). Catalysed by glyceraldehyde 3-phosphate dehydrogenase (phosphorylating): gap (LRM48_002625).
3. 3-Phospho-D-glyceroyl phosphate <=> 3-Phospho-D-glycerate. Reaction R01512.
4. 3-Phospho-D-glycerate <=> 2-Phospho-D-glycerate. 2-Phospho-D-glycerate <=> 3-Phospho-D-glycerate (R01518, EC 5.4.2.11). Catalysed by 2,3-bisphosphoglycerate-dependent phosphoglycerate mutase: LRM48_003240.
5. 2-Phospho-D-glycerate <=> Phosphoenolpyruvate. 2-Phospho-D-glycerate <=> Phosphoenolpyruvate + H2O (R00658, EC 4.2.1.11). Catalysed by enolase 1/2/3: eno (LRM48_001840).
6. Phosphoenolpyruvate => Pyruvate. ATP + Pyruvate <=> ADP + Phosphoenolpyruvate (R00200, EC 2.7.1.40). Catalysed by pyruvate kinase: pyk (LRM48_003065).

## Further reactions
  alpha-D-Glucose 6-phosphate <=> D-Fructose 6-phosphate (R13199, EC 5.3.1.9). Catalysed by glucose/mannose-6-phosphate isomerase: LRM48_000200.
  alpha-D-Glucose 6-phosphate <=> beta-D-Glucose 6-phosphate (R02739, EC 5.3.1.9). Catalysed by glucose/mannose-6-phosphate isomerase: LRM48_000200.
  alpha-D-Glucose 6-phosphate <=> beta-D-Fructose 6-phosphate (R02740, EC 5.3.1.9). Catalysed by glucose/mannose-6-phosphate isomerase: LRM48_000200.

## Modules complete in this genome
  Glycolysis, core module involving three-carbon compounds (M00002)
